# Amino sugar and nucleotide sugar metabolism - Pedobacter heparinus
KEGG pathway phe00520
Organism: Pedobacter heparinus (Prokaryotes > Bacteria > Bacteroidota > Pedobacter)
Projected from a reference pathway through KEGG orthologs, so not all of it need apply to this organism.
Class: Metabolism > Glycan biosynthesis and metabolism

GDP-D-Rha4N biosynthesis, Fru-6P => GDP-D-Rha4N (module M01006, complete in this genome)
Step 1: D-Fructose 6-phosphate <=> D-Mannose 6-phosphate. D-Mannose 6-phosphate <=> D-Fructose 6-phosphate (R00772, EC 5.3.1.8). Catalysed by mannose-6-phosphate isomerase: Phep_3485.
Step 2: D-Mannose 6-phosphate <=> D-Mannose 1-phosphate (R01818, EC 5.4.2.8). Catalysed by phosphomannomutase: Phep_1412.
Step 3: D-Mannose 1-phosphate <=> GDP-mannose. GTP + D-Mannose 1-phosphate <=> Diphosphate + GDP-mannose (R00885, EC 2.7.7.13). Catalysed by mannose-1-phosphate guanylyltransferase: Phep_2062.
Step 4: GDP-mannose => GDP-4-dehydro-6-deoxy-D-mannose. GDP-mannose <=> GDP-4-dehydro-6-deoxy-D-mannose + H2O (R00888, EC 4.2.1.47). Catalysed by GDPmannose 4,6-dehydratase: Phep_4001.
Step 5: GDP-4-dehydro-6-deoxy-D-mannose => GDP-4-amino-4,6-dideoxy-alpha-D-mannose. GDP-4-amino-4,6-dideoxy-alpha-D-mannose + 2-Oxoglutarate <=> GDP-4-dehydro-6-deoxy-D-mannose + L-Glutamate (R10460, EC 2.6.1.102). Catalysed by perosamine synthetase: Phep_0352, Phep_3939.

UDP-MurNAc biosynthesis, Fru-6P => UDP-MurNAc (module M00995, partly present)
Step 1: D-Fructose 6-phosphate => D-Glucosamine 6-phosphate. L-Glutamine + D-Fructose 6-phosphate <=> L-Glutamate + D-Glucosamine 6-phosphate (R00768, EC 2.6.1.16). Catalysed by glutamine---fructose-6-phosphate transaminase (isomerizing): Phep_0131.
Step 2: D-Glucosamine 6-phosphate <=> alpha-D-Glucosamine 1-phosphate. Reaction R02060. No gene is listed for this step.
Step 3: alpha-D-Glucosamine 1-phosphate => N-Acetyl-alpha-D-glucosamine 1-phosphate. Reaction R05332. No gene is listed for this step.
Step 4: N-Acetyl-alpha-D-glucosamine 1-phosphate => UDP-N-acetyl-alpha-D-glucosamine. Reaction R00416. No gene is listed for this step.
Step 5: UDP-N-acetyl-alpha-D-glucosamine => UDP-N-acetyl-3-(1-carboxyvinyl)-D-glucosamine. Phosphoenolpyruvate + UDP-N-acetyl-alpha-D-glucosamine <=> UDP-N-acetyl-3-(1-carboxyvinyl)-D-glucosamine + Orthophosphate (R00660, EC 2.5.1.7). Catalysed by UDP-N-acetylglucosamine 1-carboxyvinyltransferase: Phep_1435.
Step 6: UDP-N-acetyl-3-(1-carboxyvinyl)-D-glucosamine => UDP-N-acetylmuramate. UDP-N-acetylmuramate + NAD+ <=> UDP-N-acetyl-3-(1-carboxyvinyl)-D-glucosamine + NADH + H+ (R03191, EC 1.3.1.98). Catalysed by UDP-N-acetylmuramate dehydrogenase: Phep_3702. Alternatively: UDP-N-acetylmuramate + NADP+ <=> UDP-N-acetyl-3-(1-carboxyvinyl)-D-glucosamine + NADPH + H+ (R03192, EC 1.3.1.98). Catalysed by UDP-N-acetylmuramate dehydrogenase: Phep_3702.

UDP-Glc biosynthesis, Glc => UDP-Glc (module M00549, partly present)
Step 1: alpha-D-Glucose => alpha-D-Glucose 6-phosphate. ATP + alpha-D-Glucose <=> ADP + alpha-D-Glucose 6-phosphate (R01786, EC 2.7.1.2). Catalysed by glucokinase: Phep_0679, Phep_2823. Alternatively: Polyphosphate + alpha-D-Glucose <=> Polyphosphate + alpha-D-Glucose 6-phosphate (R02189, EC 2.7.1.63). Catalysed by polyphosphate glucokinase: Phep_1677.
Step 2: alpha-D-Glucose 6-phosphate <=> D-Glucose 1-phosphate. D-Glucose 1-phosphate <=> alpha-D-Glucose 6-phosphate (R00959, EC 5.4.2.2). Catalysed by phosphoglucomutase: Phep_2334.
Step 3: D-Glucose 1-phosphate <=> UDP-glucose. Reaction R00289. No gene is listed for this step.

Further reactions
1,6-Anhydro-N-acetyl-beta-muramate => N-Acetylmuramic acid 6-phosphate. ATP + 1,6-Anhydro-N-acetyl-beta-muramate + H2O <=> ADP + N-Acetylmuramic acid 6-phosphate (R12755, EC 2.7.1.170). Catalysed by anhydro-N-acetylmuramic acid kinase: Phep_4141.
UDP-glucose => UDP-glucuronate. UDP-glucose + H2O + 2 NAD+ <=> UDP-glucuronate + 2 NADH + 2 H+ (R00286, EC 1.1.1.22). Catalysed by UDPglucose 6-dehydrogenase: Phep_3615, Phep_3925.
alpha-D-Galactose => alpha-D-Galactose 1-phosphate. ATP + alpha-D-Galactose <=> ADP + alpha-D-Galactose 1-phosphate (R01092, EC 2.7.1.6). Catalysed by galactokinase: Phep_2134.
UDP-glucose <=> UDP-alpha-D-galactose (R00291, EC 5.1.3.2). Catalysed by UDP-glucose 4-epimerase: Phep_3613, Phep_3929.
D-Glucosamine 6-phosphate => D-Fructose 6-phosphate. D-Glucosamine 6-phosphate + H2O <=> D-Fructose 6-phosphate + Ammonia (R00765, EC 3.5.99.6). Catalysed by glucosamine-6-phosphate deaminase: Phep_3109, Phep_4142, Phep_0774, Phep_1699.
N-Acetyl-D-glucosamine <=> N-Acetyl-D-mannosamine (R01207, EC 5.1.3.8). Catalysed by N-acylglucosamine 2-epimerase: Phep_3251, Phep_2987.
N-Acetyl-D-glucosamine 6-phosphate => D-Glucosamine 6-phosphate. N-Acetyl-D-glucosamine 6-phosphate + H2O <=> D-Glucosamine 6-phosphate + Acetate (R02059, EC 3.5.1.25). Catalysed by N-acetylglucosamine-6-phosphate deacetylase: Phep_0114, Phep_0778, Phep_0360, Phep_1698.
Chitobiose => N-Acetyl-D-glucosamine. Chitobiose + H2O <=> 2 N-Acetyl-D-glucosamine (R00022, EC 3.2.1.52). Catalysed by beta-N-acetylhexosaminidase: Phep_4183; hexosaminidase: Phep_2279, Phep_0434, Phep_2638, Phep_1388, Phep_3112, Phep_1175, Phep_1614, Phep_2718, Phep_3656, Phep_3399.
N-Acetylmuramic acid 6-phosphate <=> N-Acetyl-D-glucosamine 6-phosphate. (R)-Lactate + N-Acetyl-D-glucosamine 6-phosphate <=> N-Acetylmuramic acid 6-phosphate + H2O (R08555, EC 4.2.1.126). Catalysed by N-acetylmuramic acid 6-phosphate etherase: Phep_3780, Phep_3400.
alpha-D-Glucose 6-phosphate <=> beta-D-Fructose 6-phosphate (R02740, EC 5.3.1.9). Catalysed by glucose-6-phosphate isomerase: Phep_0280.
alpha-D-Glucose 6-phosphate <=> D-Fructose 6-phosphate (R13199, EC 5.3.1.9). Catalysed by glucose-6-phosphate isomerase: Phep_0280.
D-Glucose 1-phosphate <=> ADP-glucose. ATP + D-Glucose 1-phosphate <=> Diphosphate + ADP-glucose (R00948, EC 2.7.7.27). Catalysed by glucose-1-phosphate adenylyltransferase: Phep_3085.
1,4-beta-D-Xylan => D-Xylose. D-Xylose + 1,4-beta-D-Xylan <=> 1,4-beta-D-Xylan + H2O (R01433, EC 3.2.1.37). Catalysed by xylan 1,4-beta-xylosidase: Phep_1297, Phep_2556.
GDP-L-fucose <=> GDP-4-dehydro-6-deoxy-D-mannose. GDP-L-fucose + NADP+ <=> GDP-4-dehydro-6-deoxy-D-mannose + NADPH + H+ (R05692, EC 1.1.1.271). Catalysed by GDP-L-fucose synthase: Phep_4219.
D-Fructose => D-Fructose 6-phosphate. ATP + D-Fructose <=> ADP + D-Fructose 6-phosphate (R00760, EC 2.7.1.4). Catalysed by fructokinase: Phep_3763.

Other genes on the map
Phep_2213: N-acetylneuraminate lyase [K01639; EC 4.1.3.3]
Phep_3256: dihydrodipicolinate synthetase [K01639; EC 4.1.3.3]
Phep_0349: oxidoreductase domain protein [K13020; EC 1.1.1.335]
Phep_0551: oxidoreductase domain protein [K13020; EC 1.1.1.335]
Phep_0549: DegT/DnrJ/EryC1/StrS aminotransferase [K13017; EC 2.6.1.98]
Phep_0550: transferase hexapeptide repeat containing protein [K13018; EC 2.3.1.201]
Phep_3952: nucleotide sugar dehydrogenase [K02474; EC 1.1.1.136, 1.1.1.-]
Phep_3947: polysaccharide biosynthesis protein CapD [K15894; EC 4.2.1.115]
Phep_3944: Spore coat polysaccharide biosynthesis protein predicted glycosyltransferase [K15897; EC 3.6.1.57]
Phep_3941: acylneuraminate cytidylyltransferase [K15899; EC 2.7.7.81]

Modules complete in this genome
GDP-D-Rha4N biosynthesis, Fru-6P => GDP-D-Rha4N (M01006)
GDP-Man biosynthesis, Fru-6P => GDP-Man (M01000)
